# Biosynthesis of unsaturated fatty acids - Bradyrhizobium sediminis
KEGG pathway bsei01040
Organism: Bradyrhizobium sediminis (Prokaryotes > Bacteria > Alphaproteobacteria > Bradyrhizobium)
Derived from the reference map by orthology, which does not show that the pathway is active here.
Only part of this genome's gene assignments is listed here.
Class: Metabolism > Lipid metabolism

Reactions:
* Palmitoyl-CoA => Hexadecanoic acid. Palmitoyl-CoA + H2O <=> CoA + Hexadecanoic acid (R01274, EC 3.1.2.2, 3.1.2.20, 3.1.2.-). Catalysed by acyl-CoA thioesterase I: KMZ68_01860; acyl-CoA thioesterase II: tesB (KMZ68_01115); acyl-CoA thioesterase: KMZ68_07280.
* Stearoyl-CoA => Oleoyl-CoA. Stearoyl-CoA + 2 Ferrocytochrome b5 + Oxygen + 2 H+ <=> Oleoyl-CoA + 2 Ferricytochrome b5 + 2 H2O (R02222, EC 1.14.19.1). Catalysed by stearoyl-CoA desaturase (Delta-9 desaturase): KMZ68_24030.
* Palmitoyl-CoA => Palmitoleoyl-CoA. Palmitoyl-CoA + 2 Ferrocytochrome b5 + Oxygen + 2 H+ <=> Palmitoleoyl-CoA + 2 Ferricytochrome b5 + 2 H2O (R12173, EC 1.14.19.1). Catalysed by stearoyl-CoA desaturase (Delta-9 desaturase): KMZ68_24030.
